One subsystem of EMBL GEMs Salsuginibacillus kocurii DSM 18087, a genome-scale metabolic model of Salsuginibacillus kocurii DSM 18087: 20 reactions and 19 genes.
The model file names no subsystems; reactions are grouped by the subsystem or pathway that their identifiers have in BiGG, VMH, KEGG or MetaCyc, so a group may be only a fragment of its pathway.

reaction | equation | compartment | EC | gene rule | PMID
Adenylosuccinate synthase | L-Aspartate + GTP + IMP => N6-(1,2-Dicarboxyethyl)-AMP + GDP + 2 H+ + Phosphate | cytosol | 6.3.4.4 | WP_018923267.1 | -
Adenylsuccinate lyase | N6-(1,2-Dicarboxyethyl)-AMP <=> AMP + Fumarate | cytosol | 4.3.2.2 | - | -
Adenylosuccinate lyase | (S)-2-[5-Amino-1-(5-phospho-D-ribosyl)imidazole-4-carboxamido]succinate <=> 5-Amino-1-(5-Phospho-D-ribosyl)imidazole-4-carboxamide + Fumarate | cytosol | 4.3.2.2 | - | -
Phosphoribosylaminoimidazolecarboxamide formyltransferase | 10-Formyltetrahydrofolate + 5-Amino-1-(5-Phospho-D-ribosyl)imidazole-4-carboxamide <=> 5-Formamido-1-(5-phospho-D-ribosyl)imidazole-4-carboxamide + 5,6,7,8-Tetrahydrofolate | cytosol | 2.1.2.3 | WP_018923595.1 | -
Phosphoribosylglycinamide formyltransferase | 10-Formyltetrahydrofolate + N1-(5-Phospho-D-ribosyl)glycinamide <=> N2-Formyl-N1-(5-phospho-D-ribosyl)glycinamide + H+ + 5,6,7,8-Tetrahydrofolate | cytosol | 2.1.2.2 | WP_018923596.1 | -
Phosphoribosylformylglycinamidine synthase | ATP + N2-Formyl-N1-(5-phospho-D-ribosyl)glycinamide + L-Glutamine + H2O => ADP + 2-(Formamido)-N1-(5-phospho-D-ribosyl)acetamidine + L-Glutamate + H+ + Phosphate | cytosol | 6.3.5.3 | WP_018923401.1 | -
Phosphoribosylaminoimidazole carboxylase | 5-amino-1-(5-phospho-D-ribosyl)imidazole + ATP + Bicarbonate => 5-phosphoribosyl-5-carboxyaminoimidazole + ADP + H+ + Phosphate | cytosol | 6.3.4.18 | WP_018924877.1 | -
Phosphoribosylaminoimidazole carboxylase (mutase rxn) | 5-amino-1-(5-phospho-D-ribosyl)imidazole-4-carboxylate <=> 5-phosphoribosyl-5-carboxyaminoimidazole | cytosol | 5.4.99.18 | WP_018924877.1 | -
Aspartate carbamoyltransferase | L-Aspartate + Carbamoyl phosphate => N-Carbamoyl-L-aspartate + H+ + Phosphate | cytosol | 2.1.3.2 | WP_018921319.1 | -
Dihydroorotase | (S)-Dihydroorotate + H2O <=> N-Carbamoyl-L-aspartate + H+ | cytosol | 3.5.2.3 | - | -
CTP synthase (glutamine) | ATP + L-Glutamine + H2O + UTP => ADP + CTP + L-Glutamate + 2 H+ + Phosphate | cytosol | 6.3.4.2 | WP_018923197.1 | -
Dihydoorotic acid dehydrogenase  irreversible | (S)-Dihydroorotate + O2 => Hydrogen peroxide + Orotate | cytosol | 1.3.99.11 | WP_018921315.1 and WP_018921316.1 | -
Orotate phosphoribosyltransferase | Orotidine 5'-phosphate + Diphosphate <=> Orotate + 5-Phospho-alpha-D-ribose 1-diphosphate | cytosol | 2.4.2.10 | WP_018921313.1 | -
Glutamine phosphoribosyldiphosphate amidotransferase | L-Glutamine + H2O + 5-Phospho-alpha-D-ribose 1-diphosphate => L-Glutamate + Diphosphate + 5-Phospho-beta-D-ribosylamine | cytosol | 2.4.2.14 | WP_018923598.1 | -
Phosphoribosylglycinamide synthase | ATP + Glycine + 5-Phospho-beta-D-ribosylamine <=> ADP + N1-(5-Phospho-D-ribosyl)glycinamide + H+ + Phosphate | cytosol | 6.3.4.13 | WP_018923594.1 | -
IMP dehydrogenase | H2O + IMP + NAD+ => H+ + NADH + Xanthosine 5'-phosphate | cytosol | 1.1.1.205 | WP_018921393.1 or WP_018923301.1 or WP_018923541.1 | -
GMP synthase | ATP + L-Glutamine + H2O + Xanthosine 5'-phosphate => AMP + L-Glutamate + GMP + 2 H+ + Diphosphate | cytosol | 6.3.5.2 | WP_018923631.1 | -
Guanylate kinase  GMPdATP | DATP + GMP <=> DADP + GDP | cytosol | 2.7.4.8 | WP_018921307.1 | -
Orotidine-5'-phosphate decarboxylase | H+ + Orotidine 5'-phosphate => CO2 + UMP | cytosol | 4.1.1.23 | WP_018921314.1 | -
Phosphoribosylaminoimidazolesuccinocarboxamide synthase | 5-amino-1-(5-phospho-D-ribosyl)imidazole-4-carboxylate + L-Aspartate + ATP => (S)-2-[5-Amino-1-(5-phospho-D-ribosyl)imidazole-4-carboxamido]succinate + ADP + H+ + Phosphate | cytosol | 6.3.2.6 | WP_018923602.1 | -

Subsystem: Purine and Pyrimidine Biosynthesis